Choline biosynthesis III

Organism: Citrullus lanatus
Source: Plant Reactome R-CLA-1119276; GO: choline biosynthetic process (GO:0042425)

Inferred computationally, by protein orthology, from the curated rice pathway; names of forms and residue numbers follow that pathway's proteins.

Part of: Fatty acid and lipid metabolism

Steps in order:

Step 1. phosphoryl-choline+CTP->CDP-choline+diphosphate
Equation: ChoP + CTP -> CDP-Cho + PPi
Compartment: cytosol
Enzyme or catalyst: Cla023267, choline-phosphate cytidylyltransferase activity (EC 2.7.7.15)
Where:
  ChoP = phosphocholine
  CDP-Cho = CDP-choline
Follows, from another pathway: Choline biosynthesis I
Next: step 2

Step 2. CDP-choline+1,2-diacylglycerol->phosphatidylcholine+CMP
Equation: DAG + CDP-Cho -> PC + CMP
Compartment: cytosol
Enzyme or catalyst: Homologues of Diacylglycerol cholinephosphotransferase, diacylglycerol cholinephosphotransferase activity (EC 2.7.8.2)
Where:
  DAG = 1,2-diacyl-sn-glycerol
  PC = 1,2-diacyl-sn-glycero-3-phosphocholine
  CMP = cytidine 5'-monophosphate(2-)
  Homologues of Diacylglycerol cholinephosphotransferase = any of Cla005886, Cla020340
Next: step 3

Step 3. phosphatidylcholine+H2O->choline+1,2-diacylglycerol-3-phosphate
Equation: PC [cytosol] + H2O -> PA [cytosol] + Cho [cytosol]
Enzyme or catalyst: phospholipase D [cytosol], D-type glycerophospholipase activity (EC 3.1.4.4)
Where:
  PA = phosphatidate(2-)
  Cho = choline
  phospholipase D = any of Homologues of phospholipase D, Cla009281
  Homologues of phospholipase D = any of Cla022393, Cla014323

Members (8): Cla005886, Cla009281, Cla012712, Cla014323, Cla015371, Cla020340, Cla022393, Cla023267